C5-Branched dibasic acid metabolism - Solanum lycopersicum (tomato)
KEGG pathway sly00660
Organism: Solanum lycopersicum (tomato) (Eukaryotes > Plants > Eudicots > Nightshade family)
Genes are placed on KEGG's reference pathway by orthology. The organism may not use every step.
Class: Metabolism > Carbohydrate metabolism

## Isoleucine biosynthesis, pyruvate => 2-oxobutanoate (module M00535, partly present)
(1) Pyruvate => (R)-2-Methylmalate. Reaction R07399. No gene is listed for this step.
(2) (R)-2-Methylmalate <=> 2-Methylmaleate. (R)-2-Methylmalate <=> 2-Methylmaleate + H2O (R03896, EC 4.2.1.35). Catalysed by 3-isopropylmalate/(R)-2-methylmalate dehydratase large subunit: 101244614, 101266391; 3-isopropylmalate/(R)-2-methylmalate dehydratase small subunit: 101250813.
(3) 2-Methylmaleate <=> D-erythro-3-Methylmalate. 2-Methylmaleate + H2O <=> D-erythro-3-Methylmalate (R03898, EC 4.2.1.35). Catalysed by 3-isopropylmalate/(R)-2-methylmalate dehydratase large subunit: 101244614, 101266391; 3-isopropylmalate/(R)-2-methylmalate dehydratase small subunit: 101250813.
(4) D-erythro-3-Methylmalate <=> 2-Oxobutanoate. 2-Oxobutanoate + CO2 + NADH + H+ <=> D-erythro-3-Methylmalate + NAD+ (R00994, EC 1.1.1.85). Catalysed by 3-isopropylmalate dehydrogenase: 101247914.

## Further reactions
- Pyruvate => (S)-2-Acetolactate. (S)-2-Acetolactate + CO2 <=> 2 Pyruvate (R00226, EC 2.2.1.6). Catalysed by acetolactate synthase I/II/III large subunit: 101247891, 101254112, 101268696; acetolactate synthase I/III small subunit: 101252944, 101265999.

## Compounds on the reference map, across all species
Pyruvate; Acetyl-CoA; L-Glutamate; 2-Oxoglutarate; Acetate; Glyoxylate; Propanoyl-CoA; 2-Oxobutanoate; cis-Aconitate; Itaconate; Itaconyl-CoA; 4-Methylene-L-glutamate; (R)-Acetoin; (3S)-Citramalyl-CoA; 4-Methylene-L-glutamine; Mesaconate; 2-Methylmaleate; trans-Aconitate; (R)-2-Methylmalate; (S)-2-Methylmalate; 2-Hydroxyglutarate; Propanoyl phosphate; L-threo-3-Methylaspartate; (S)-2-Acetolactate; L-erythro-3-Methylmalyl-CoA; 2-Methylfumaryl-CoA; L-threo-3-Methylmalate; Methyloxaloacetate; D-threo-3-Methylmalate; D-erythro-3-Methylmalate; Parapyruvate; 4-Hydroxy-4-methylglutamate; 4-Methylene-2-oxoglutarate; 4-Methyl-L-glutamate; 2-Hydroxyparaconate

## Related pathways
- Glycolysis / Gluconeogenesis; Citrate cycle (TCA cycle); Alanine, aspartate and glutamate metabolism; Valine, leucine and isoleucine biosynthesis; Pyruvate metabolism; Propanoate metabolism; Nicotinate and nicotinamide metabolism
